A KEGG organism pathway
Organism: Halorussus gelatinilyticus (Prokaryotes > Archaea > Methanobacteriota > Halorussus)
Genes are placed on KEGG's reference pathway by orthology. The organism may not use every step.

## Reaction sequence 1 (genes listed for only part of it)
Step 1: L-Aspartate => 4-Phospho-L-aspartate. ATP + L-Aspartate <=> ADP + 4-Phospho-L-aspartate (R00480, EC 2.7.2.4). Catalysed by aspartate kinase: M0R88_06810.
Step 2: 4-Phospho-L-aspartate => L-Aspartate 4-semialdehyde. L-Aspartate 4-semialdehyde + Orthophosphate + NADP+ <=> 4-Phospho-L-aspartate + NADPH + H+ (R02291, EC 1.2.1.11). Catalysed by aspartate-semialdehyde dehydrogenase: asd (M0R88_00390).
Step 3: L-Aspartate 4-semialdehyde <=> L-Homoserine. L-Homoserine + NAD+ <=> L-Aspartate 4-semialdehyde + NADH + H+ (R01773, EC 1.1.1.3). Catalysed by homoserine dehydrogenase: M0R88_09520. Alternatively: L-Homoserine + NADP+ <=> L-Aspartate 4-semialdehyde + NADPH + H+ (R01775, EC 1.1.1.3). Catalysed by homoserine dehydrogenase: M0R88_09520.
Step 4: L-Homoserine <=> O-Succinyl-L-homoserine. Succinyl-CoA + L-Homoserine <=> CoA + O-Succinyl-L-homoserine (R01777, EC 2.3.1.46). Catalysed by homoserine O-acetyltransferase/O-succinyltransferase: metX (M0R88_08280).
Step 5: O-Succinyl-L-homoserine => L-Cystathionine. O-Succinyl-L-homoserine + L-Cysteine <=> L-Cystathionine + Succinate (R03260, EC 2.5.1.48). Catalysed by cystathionine gamma-synthase: M0R88_16460.
Step 6: From the product of step 3: L-Homoserine => O-Phospho-L-homoserine. ATP + L-Homoserine <=> ADP + O-Phospho-L-homoserine (R01771, EC 2.7.1.39). Catalysed by homoserine kinase: M0R88_02600.
Step 7: O-Phospho-L-homoserine => L-Cystathionine. Reaction R13363. No gene is listed for this step.
Step 8: L-Cystathionine => L-Homocysteine. Reaction R01286. No gene is listed for this step.
Step 9: L-Homocysteine => L-Methionine. 5-Methyltetrahydropteroyltri-L-glutamate + L-Homocysteine <=> Tetrahydropteroyltri-L-glutamate + L-Methionine (R04405, EC 2.1.1.14). Catalysed by 5-methyltetrahydropteroyltriglutamate--homocysteine methyltransferase: M0R88_16435, M0R88_16440.

## Reaction sequence 2 (genes listed for only part of it)
Step 1: L-Methionine => S-Adenosyl-L-methionine. Orthophosphate + Diphosphate + S-Adenosyl-L-methionine <=> ATP + L-Methionine + H2O (R00177, EC 2.5.1.6). Catalysed by S-adenosylmethionine synthetase: M0R88_17745.
Step 2: S-Adenosyl-L-methionine => S-Adenosyl-L-homocysteine. S-Adenosyl-L-methionine + DNA cytosine <=> S-Adenosyl-L-homocysteine + 5-Methylcytosine in DNA (R04858, EC 2.1.1.37). Catalysed by DNA (cytosine-5)-methyltransferase 1: M0R88_15780.
Step 3: S-Adenosyl-L-homocysteine => L-Homocysteine. S-Adenosyl-L-homocysteine + H2O <=> Adenosine + L-Homocysteine (R00192, EC 3.13.2.1). Catalysed by adenosylhomocysteinase: M0R88_04820.
Step 4: L-Serine + L-Homocysteine => L-Cystathionine. Reaction R01290. No gene is listed for this step.

## Further reactions
  5'-Methylthioadenosine => S-Methyl-5-thio-D-ribose 1-phosphate. 5'-Methylthioadenosine + Orthophosphate <=> Adenine + S-Methyl-5-thio-D-ribose 1-phosphate (R01402, EC 2.4.2.28). Catalysed by 5'-methylthioadenosine phosphorylase: mtnP (M0R88_10895).
  L-Homocysteine => L-Cystathionine. O-Acetyl-L-serine + L-Homocysteine <=> L-Cystathionine + Acetate (R10305, EC 2.5.1.134). Catalysed by cystathionine beta-synthase (O-acetyl-L-serine): M0R88_11985.
  L-Cystathionine <=> L-Cysteine. L-Cystathionine + H2O <=> L-Cysteine + Ammonia + 2-Oxobutanoate (R01001, EC 4.4.1.1). Catalysed by cystathionine gamma-lyase: M0R88_03715, M0R88_15680.
  O-Acetyl-L-serine + Hydrogen sulfide => L-Cysteine. O-Acetyl-L-serine + Hydrogen sulfide <=> L-Cysteine + Acetate (R00897, EC 2.5.1.47). Catalysed by cysteine synthase: M0R88_17720.
  Methanethiol => L-Methionine. O-Acetyl-L-homoserine + Methanethiol <=> L-Methionine + Acetate (R00651, EC 2.5.1.49). Catalysed by O-acetylhomoserine (thiol)-lyase: M0R88_08275, M0R88_08815.
  5'-Methylthioadenosine => 5'-S-Methyl-5'-thioinosine. 5'-Methylthioadenosine + H2O <=> 5'-S-Methyl-5'-thioinosine + Ammonia (R09660, EC 3.5.4.31). Catalysed by 5-methylthioadenosine/S-adenosylhomocysteine deaminase: M0R88_05005, M0R88_07895.
  S-Inosyl-L-homocysteine => S-Adenosyl-L-homocysteine. S-Adenosyl-L-homocysteine + H2O <=> S-Inosyl-L-homocysteine + Ammonia (R00193, EC 3.5.4.28). Catalysed by 5-methylthioadenosine/S-adenosylhomocysteine deaminase: M0R88_05005, M0R88_07895.
  L-Homoserine => O-Acetyl-L-homoserine. Acetyl-CoA + L-Homoserine <=> CoA + O-Acetyl-L-homoserine (R01776, EC 2.3.1.31). Catalysed by homoserine O-acetyltransferase/O-succinyltransferase: metX.
  O-Acetyl-L-homoserine => L-Homocysteine. O-Acetyl-L-homoserine + Hydrogen sulfide <=> L-Homocysteine + Acetate (R01287, EC 2.5.1.49). Catalysed by O-acetylhomoserine (thiol)-lyase: M0R88_08275, M0R88_08815.
  O-Acetyl-L-homoserine => L-Homocysteine. O-Acetyl-L-homoserine + Thiosulfate + Thioredoxin + H+ <=> L-Homocysteine + Sulfite + Thioredoxin disulfide + Acetate (R02026). Catalysed by cystathionine gamma-synthase: M0R88_16460; O-acetylhomoserine (thiol)-lyase: M0R88_08275, M0R88_08815.
  O-Acetyl-L-homoserine => L-Cystathionine. O-Acetyl-L-homoserine + L-Cysteine <=> L-Cystathionine + Acetate (R03217, EC 2.5.1.48). Catalysed by cystathionine gamma-synthase: M0R88_16460.
  O-Succinyl-L-homoserine => 2-Oxobutanoate. O-Succinyl-L-homoserine + H2O <=> 2-Oxobutanoate + Succinate + Ammonia (R00999, EC 2.5.1.48). Catalysed by cystathionine gamma-synthase: M0R88_16460.
  2-Oxobutanoate <=> (S)-2-Aminobutanoate. (S)-2-Aminobutanoate + 2-Oxoglutarate <=> 2-Oxobutanoate + L-Glutamate (R10991, EC 2.6.1.42). Catalysed by branched-chain amino acid aminotransferase: M0R88_07215, M0R88_11285.
  O-Succinyl-L-homoserine => L-Homocysteine. O-Succinyl-L-homoserine + Hydrogen sulfide <=> L-Homocysteine + Succinate (R01288, EC 2.5.1.48). Catalysed by cystathionine gamma-synthase: M0R88_16460.
  L-Cysteine <=> Pyruvate. L-Cysteine + H2O <=> Hydrogen sulfide + Pyruvate + Ammonia (R00782, EC 4.4.1.1). Catalysed by cystathionine gamma-lyase: M0R88_03715, M0R88_15680.
  3-Sulfino-L-alanine => 3-Sulfinylpyruvate. 3-Sulfino-L-alanine + 2-Oxoglutarate <=> 3-Sulfinylpyruvate + L-Glutamate (R02619, EC 2.6.1.1). Catalysed by aspartate aminotransferase: M0R88_13800, M0R88_15230, M0R88_16750.
  Mercaptopyruvate => Pyruvate. Mercaptopyruvate + Thioredoxin <=> Hydrogen sulfide + Pyruvate + Thioredoxin disulfide (R03105, EC 2.8.1.2). Catalysed by thiosulfate/3-mercaptopyruvate sulfurtransferase: M0R88_08095, M0R88_08100.
  L-Cysteine <=> Mercaptopyruvate. L-Cysteine + 2-Oxoglutarate <=> Mercaptopyruvate + Glutamate (R00896, EC 2.6.1.1). Catalysed by aspartate aminotransferase: M0R88_13800, M0R88_15230, M0R88_16750.
  L-Cysteate <=> 3-Sulfopyruvate. L-Cysteate + 2-Oxoglutarate <=> 3-Sulfopyruvate + L-Glutamate (R02433, EC 2.6.1.1). Catalysed by aspartate aminotransferase: M0R88_13800, M0R88_15230, M0R88_16750.
  L-Cystine => Thiocysteine. L-Cystine + H2O <=> Pyruvate + Ammonia + Thiocysteine (R02408, EC 4.4.1.1). Catalysed by cystathionine gamma-lyase: M0R88_03715, M0R88_15680.
  3-Phosphonooxypyruvate <=> 3-Phospho-D-glycerate. 3-Phospho-D-glycerate + NAD+ <=> 3-Phosphonooxypyruvate + NADH + H+ (R01513, EC 1.1.1.95). Catalysed by D-3-phosphoglycerate dehydrogenase / 2-oxoglutarate reductase: serA (M0R88_06190).
  O-Phospho-L-serine => L-Cysteine. O-Phospho-L-serine + Hydrogen sulfide <=> L-Cysteine + Orthophosphate (R07274, EC 2.5.1.47). Catalysed by cysteine synthase: M0R88_17720.
  (2R)-3-Sulfolactate <=> 3-Sulfopyruvate. (2R)-3-Sulfolactate + NAD+ <=> 3-Sulfopyruvate + NADH + H+ (R07136, EC 1.1.1.37). Catalysed by malate dehydrogenase: M0R88_06715.

This pathway is Cysteine and methionine metabolism - Halorussus gelatinilyticus.
KEGG pathway haxz00270
Class: Metabolism > Amino acid metabolism
